Minicystis-rosea (paromita98/RECONSTRUCTION-OF-GENOME-SCALE-METABOLIC-MODEL): fructose 2,6-bisphosphate biosynthesis
Organism: Minicystis rosea
3 reactions and 1 gene.

1. beta-D-fructose-2,6-bisphosphate 2-phosphohydrolase, EC 3.1.3.46
   H2O + D-Fructose 2,6-bisphosphate → 2 H+ + Phosphate + D-fructose-6-phosphate  (cytosol)
   Genes: NZ_CP016211_1_9666637_9665405
   KEGG R00763; MetaNetX MNXR106671

2. ATP:D-fructose-6-phosphate 2-phosphotransferase, EC 2.7.1.105
   H+ + ATP + D-fructose-6-phosphate → ADP + D-Fructose 2,6-bisphosphate  (cytosol)

3. D-Fructose-2,6-bisphosphate 2-phosphohydrolase, EC 3.1.3.46
   H2O + D-Fructose 2,6-bisphosphate → 2 H+ + Phosphate + 6-O-phosphonato-beta-D-fructofuranose  (cytosol)
   Genes: NZ_CP016211_1_9666637_9665405